EMBL GEMs Erwinia billingiae Eb661: Central Metabolism
Organism: Erwinia billingiae Eb661
3 reactions and 5 genes.
The model file names no subsystems; reactions are grouped by the subsystem or pathway that their identifiers have in BiGG, VMH, KEGG or MetaCyc, so a group may be only a fragment of its pathway.

reaction | equation | compartment | EC | gene rule | PMID
Glycerol-3-phosphate dehydrogenase (FAD) | FAD + Glycerol 3-phosphate -> Dihydroxyacetone phosphate + FADH2 | cytosol | 1.1.99.5 | EBC_RS21150 | -
Gamma-hydroxybutyrate dehydrogenase (NADPH) | H+ + NADPH + Succinic semialdehyde <-> Gamma-hydroxybutyrate + NADP+ | cytosol | 1.1.1.-, 1.1.1. | EBC_RS12025 | -
Inositol 2-dehydrogenase | Myo-Inositol + NAD+ -> H+ + NADH + 2-Inosose | cytosol | 1.1.1.18 | EBC_RS12650 or EBC_RS16090 or EBC_RS23000 | -

Genes: EBC_RS21150, EBC_RS12025, EBC_RS12650, EBC_RS16090, EBC_RS23000